Organism: Glycine max
Source: MapMan bin assignment (MapMan store resource 533)

Genes assigned to this bin (1):
- LOC100794972 (mitochondrial intermediate peptidase, mitochondrial)

MapMan bin: Protein modification > targeting peptide maturation > mitochondrion > mitochondrial intermediate peptidase (OCT1/MIP)
Identifier: 18.11.2.4
Parent bin: Protein modification > targeting peptide maturation > mitochondrion
